MapMan bin: Protein modification > phosphorylation > CAMK protein kinase superfamily > SNF1-related SnRK1 kinase complex
Species: Amborella trichopoda
Database: MapMan bin assignment (PLAZA 5.0)
Identifier: 18.4.5.1
Parent bin: Protein modification > phosphorylation > CAMK protein kinase superfamily
Child terms with annotated genes: Protein modification > phosphorylation > CAMK protein kinase superfamily > SNF1-related SnRK1 kinase complex > catalytic subunit alpha (2); Protein modification > phosphorylation > CAMK protein kinase superfamily > SNF1-related SnRK1 kinase complex > regulatory subunit beta (3); Protein modification > phosphorylation > CAMK protein kinase superfamily > SNF1-related SnRK1 kinase complex > regulatory subunit gamma (3); Protein modification > phosphorylation > CAMK protein kinase superfamily > SNF1-related SnRK1 kinase complex > regulatory subunit betagamma (1)

Protein modification > phosphorylation > CAMK protein kinase superfamily > SNF1-related SnRK1 kinase complex > catalytic subunit alpha (2):
- ATR0307G119
- ATR0681G106

Protein modification > phosphorylation > CAMK protein kinase superfamily > SNF1-related SnRK1 kinase complex > regulatory subunit beta (3):
ATR0680G193, ATR0827G119, ATR1096G035

Protein modification > phosphorylation > CAMK protein kinase superfamily > SNF1-related SnRK1 kinase complex > regulatory subunit gamma (3):
ATR0561G208, ATR0568G042, ATR1120G113

Protein modification > phosphorylation > CAMK protein kinase superfamily > SNF1-related SnRK1 kinase complex > regulatory subunit betagamma (1):
- ATR0706G230
